Organism: Virgibacillus pantothenticus. Proteins placed by automatic annotation (unreviewed entries).

Sub-pathway: sirohydrochlorin from precorrin-2
Step 1 of 1: precorrin-2 dehydrogenase (EC 1.3.1.76). Genes: AFK71_05870 (A0A0L0QRQ0)
  precorrin-2 + NAD(+) = sirohydrochlorin + NADH + 2 H(+) [RHEA:15613]

Pathway: siroheme biosynthesis (porphyrin-containing compound metabolism) in Virgibacillus pantothenticus.
